[NiFe] hydrogenase maturation in Anoxybacillus tengchongensis

Class: Protein modification. Proteins placed by automatic annotation (unreviewed entries).

Member. Genes: HNQ82_001629 (A0A7W9YR65)
  C-terminal L-cysteinyl-[HypE protein] + carbamoyl phosphate + ATP + H2O = C-terminal S-carboxamide-L-cysteinyl-[HypE protein] + AMP + phosphate + diphosphate + H(+) [RHEA:55636]
